# Pentose phosphate pathway - Rhodospirillum centenum
KEGG pathway rce00030
Organism: Rhodospirillum centenum (Prokaryotes > Bacteria > Alphaproteobacteria > Rhodospirillum)
Genes are placed on KEGG's reference pathway by orthology. The organism may not use every step.
Class: Metabolism > Carbohydrate metabolism

The pentose phosphate pathway is a process of glucose turnover that produces NADPH as reducing equivalents and pentoses as essential parts of nucleotides. There are two different phases in the pathway. One is irreversible oxidative phase in which glucose-6P is converted to ribulose-5P by oxidative decarboxylation, and NADPH is generated. The other is reversible non-oxidative phase in which phosphorylated sugars are interconverted to generate xylulose-5P, ribulose-5P, and ribose-5P. Phosphoribosyl pyrophosphate (PRPP) formed from ribose-5P is an activated compound used in the biosynthesis of histidine and purine/pyrimidine nucleotides. This pathway map also shows the Entner-Doudoroff pathway where 6-P-gluconate is dehydrated and then cleaved into pyruvate and glyceraldehyde-3P.

Pentose phosphate pathway, non-oxidative phase, fructose-6P => ribose-5P (module M00007, complete in this genome):
(1) D-Fructose 6-phosphate + D-Glyceraldehyde 3-phosphate <=> D-Erythrose 4-phosphate + D-Xylulose 5-phosphate (R01067, EC 2.2.1.1). Catalysed by transketolase: cbbT (RC1_4067), tkt (RC1_1817), RC1_3769.
(2) D-Erythrose 4-phosphate + D-Fructose 6-phosphate <=> Sedoheptulose 7-phosphate + D-Glyceraldehyde 3-phosphate. Sedoheptulose 7-phosphate + D-Glyceraldehyde 3-phosphate <=> D-Erythrose 4-phosphate + D-Fructose 6-phosphate (R08575, EC 2.2.1.2). Catalysed by transaldolase: talC (RC1_2255).
(3) Sedoheptulose 7-phosphate + D-Glyceraldehyde 3-phosphate <=> D-Ribose 5-phosphate + D-Xylulose 5-phosphate (R01641, EC 2.2.1.1). Catalysed by transketolase: cbbT, tkt, RC1_3769.
(4) D-Xylulose 5-phosphate <=> D-Ribulose 5-phosphate. D-Ribulose 5-phosphate <=> D-Xylulose 5-phosphate (R01529, EC 5.1.3.1). Catalysed by ribulose-phosphate 3-epimerase: cbbE (RC1_4063), rpe (RC1_2350).
(5) D-Ribulose 5-phosphate <=> D-Ribose 5-phosphate. D-Ribose 5-phosphate <=> D-Ribulose 5-phosphate (R01056, EC 5.3.1.6). Catalysed by ribose 5-phosphate isomerase B: rpiB (RC1_1343).

Pentose phosphate pathway (Pentose phosphate cycle) (module M00004, partly present):
(1) beta-D-Glucose 6-phosphate => D-Glucono-1,5-lactone 6-phosphate. Reaction R02736 or R10907. No gene is listed for this step.
(2) D-Glucono-1,5-lactone 6-phosphate => 6-Phospho-D-gluconate. Reaction R02035. No gene is listed for this step.
(3) 6-Phospho-D-gluconate => D-Ribulose 5-phosphate. Reaction R01528 or R10221. No gene is listed for this step.
(4) D-Ribulose 5-phosphate <=> D-Xylulose 5-phosphate. Reaction R01529 (cbbE, rpe), as in step 4 of module M00007.
(5) From the product of step 3: D-Ribulose 5-phosphate <=> D-Ribose 5-phosphate. Reaction R01056 (rpiB), as in step 5 of module M00007.
(6) D-Ribose 5-phosphate + D-Xylulose 5-phosphate <=> Sedoheptulose 7-phosphate + D-Glyceraldehyde 3-phosphate. Reaction R01641 (cbbT, tkt, RC1_3769), as in step 3 of module M00007.
(7) Sedoheptulose 7-phosphate + D-Glyceraldehyde 3-phosphate <=> D-Erythrose 4-phosphate + D-Fructose 6-phosphate. Reaction R08575 (talC), as in step 2 of module M00007.
(8) D-Erythrose 4-phosphate + D-Xylulose 5-phosphate <=> D-Fructose 6-phosphate + D-Glyceraldehyde 3-phosphate. Reaction R01067 (cbbT, tkt, RC1_3769), as in step 1 of module M00007.
(9) D-Fructose 6-phosphate <=> alpha-D-Glucose 6-phosphate. alpha-D-Glucose 6-phosphate <=> D-Fructose 6-phosphate (R13199, EC 5.3.1.9). Catalysed by glucose-6-phosphate isomerase: pgi (RC1_3592).
(10) alpha-D-Glucose 6-phosphate <=> beta-D-Glucose 6-phosphate (R02739, EC 5.3.1.9). Catalysed by glucose-6-phosphate isomerase: pgi.

Formaldehyde assimilation, ribulose monophosphate pathway (module M00345, partly present):
(1) D-Ribulose 5-phosphate + Formaldehyde <=> D-arabino-Hex-3-ulose 6-phosphate. Reaction R05338. No gene is listed for this step.
(2) D-arabino-Hex-3-ulose 6-phosphate <=> D-Fructose 6-phosphate. Reaction R05339. No gene is listed for this step.
(3) D-Fructose 6-phosphate => D-Fructose 1,6-bisphosphate. ATP + D-Fructose 6-phosphate <=> ADP + D-Fructose 1,6-bisphosphate (R00756, EC 2.7.1.11). Catalysed by ATP-dependent phosphofructokinase / diphosphate-dependent phosphofructokinase: RC1_1852.
(4) D-Fructose 1,6-bisphosphate <=> D-Glyceraldehyde 3-phosphate. D-Fructose 1,6-bisphosphate <=> Glycerone phosphate + D-Glyceraldehyde 3-phosphate (R01068, EC 4.1.2.13). Catalysed by fructose-bisphosphate aldolase, class II: cbbA (RC1_4068); fructose-bisphosphate aldolase, class I: fbaB (RC1_1822).

Further reactions:
* D-Ribose 5-phosphate <=> 5-Phospho-alpha-D-ribose 1-diphosphate. ATP + D-Ribose 5-phosphate <=> AMP + 5-Phospho-alpha-D-ribose 1-diphosphate (R01049, EC 2.7.6.1). Catalysed by ribose-phosphate pyrophosphokinase: prs (RC1_1906).
* D-Fructose 6-phosphate <=> D-Fructose 1,6-bisphosphate. Diphosphate + D-Fructose 6-phosphate <=> Orthophosphate + D-Fructose 1,6-bisphosphate (R00764, EC 2.7.1.90). Catalysed by ATP-dependent phosphofructokinase / diphosphate-dependent phosphofructokinase: RC1_1852.
* D-Fructose 1,6-bisphosphate => D-Fructose 6-phosphate. D-Fructose 1,6-bisphosphate + H2O <=> D-Fructose 6-phosphate + Orthophosphate (R00762, EC 3.1.3.11). Catalysed by fructose-1,6-bisphosphatase I: cbbF (RC1_4065); fructose-1,6-bisphosphatase II / sedoheptulose-1,7-bisphosphatase: glpX (RC1_1304).
* alpha-D-Glucose 6-phosphate <=> beta-D-Fructose 6-phosphate (R02740, EC 5.3.1.9). Catalysed by glucose-6-phosphate isomerase: pgi.
* D-Glycerate => 2-Phospho-D-glycerate. D-Glycerate + ATP <=> 2-Phospho-D-glycerate + ADP (R08572, EC 2.7.1.165). Catalysed by glycerate 2-kinase: ttuD (RC1_2136).
* D-Glucono-1,5-lactone => D-Gluconic acid. D-Glucono-1,5-lactone + H2O <=> D-Gluconic acid (R01519, EC 3.1.1.17). Catalysed by gluconolactonase: gnl (RC1_3591).
* D-Ribose <=> D-Ribose 5-phosphate. ATP + D-Ribose <=> ADP + D-Ribose 5-phosphate (R01051, EC 2.7.1.15). Catalysed by ribokinase: rbsK (RC1_1952).
* 2-Deoxy-D-ribose 5-phosphate <=> D-Glyceraldehyde 3-phosphate. 2-Deoxy-D-ribose 5-phosphate <=> D-Glyceraldehyde 3-phosphate + Acetaldehyde (R01066, EC 4.1.2.4). Catalysed by deoxyribose-phosphate aldolase: deoC (RC1_2267).
* Deoxyribose <=> 2-Deoxy-D-ribose 5-phosphate. 2-Deoxy-D-ribose 5-phosphate + ADP <=> Deoxyribose + ATP (R02750, EC 2.7.1.15). Catalysed by ribokinase: rbsK.
* D-Glucose => D-Glucono-1,5-lactone. D-Glucose + Ubiquinone <=> D-Glucono-1,5-lactone + Ubiquinol (R06620, EC 1.1.5.2). Catalysed by quinoprotein glucose dehydrogenase: gcd (RC1_3887).

Modules complete in this genome:
* PRPP biosynthesis, ribose-5P => PRPP (M00005)
* Pentose phosphate pathway, non-oxidative phase, fructose-6P => ribose-5P (M00007)
